Organism: Mucilaginibacter terrigena. Proteins placed by automatic annotation (unreviewed entries).

Member: glucuronate isomerase (EC 5.3.1.12). Genes: uxaC (EWM62_05125, A0A4Q5LPJ2)
  D-glucuronate = D-fructuronate [RHEA:13049]
  aldehydo-D-galacturonate = keto-D-tagaturonate [RHEA:27702]
Member: mannonate dehydratase (EC 4.2.1.8). Genes: uxuA (EWM62_09565, A0A4Q5LMN7)
  D-mannonate = 2-dehydro-3-deoxy-D-gluconate + H2O [RHEA:20097]

Pathway: pentose and glucuronate interconversion (carbohydrate metabolism) in Mucilaginibacter terrigena.
